Ethanolamine degradation in Candidatus Methylopumilus turicensis

Class: Amine and polyamine degradation. Proteins placed by automatic annotation (unreviewed entries).

Member: ethanolamine ammonia-lyase (EC 4.3.1.7). Genes: eutB (BN1209_1698, A0A0B7J061), eutC (BN1209_1697, A0A0B7J266)
  ethanolamine = acetaldehyde + NH4(+) [RHEA:15313]
